MapMan bin: Secondary metabolism > terpenoids > carotenoid biosynthesis > carotenes > zeta-carotene isomerase (Z-ISO)
Species: Petunia axillaris
Database: MapMan bin assignment (PLAZA 5.0)
Identifier: 9.1.6.1.3
Parent bin: Secondary metabolism > terpenoids > carotenoid biosynthesis > carotenes

Genes assigned to this bin (1):
- Peaxi162Scf00378g00631
